EMBL GEMs Arthrobacter agilis 4041: Anaplerotic Reactions
Organism: Arthrobacter agilis 4041
4 reactions and 4 genes.
The model file names no subsystems; reactions are grouped by the subsystem or pathway that their identifiers have in BiGG, VMH, KEGG or MetaCyc, so a group may be only a fragment of its pathway.

1. Inorganic diphosphatase (PPA), EC 3.6.1.1
   H2O + Diphosphate → H+ + 2 Phosphate  (cytosol)
   Genes: WP_087072302.1 or WP_087074554.1

2. Inorganic triphosphatase (PPA2), EC 3.6.1.25
   H2O + Inorganic triphosphate → H+ + Phosphate + Diphosphate  (cytosol)
   Genes: WP_087074554.1

3. Phosphoenolpyruvate carboxylase (PPC), EC 4.1.1.31
   CO2 + H2O + Phosphoenolpyruvate → H+ + Oxaloacetate + Phosphate  (cytosol)
   Genes: WP_087073082.1

4. Phosphoenolpyruvate carboxykinase (PPCK), EC 4.1.1.49
   ATP + Oxaloacetate → ADP + CO2 + Phosphoenolpyruvate  (cytosol)
   Genes: WP_087072936.1

Genes: WP_087072302.1, WP_087074554.1, WP_087073082.1, WP_087072936.1